698956.3 (emmamglass/bacterialvaginosis_interactions): Nicotinate and nicotinamide metabolism
Organism: Gardnerella lacydonensis
10 reactions and 11 genes.
The model file names no subsystems; reactions are grouped by the subsystem or pathway that their identifiers have in BiGG, VMH, KEGG or MetaCyc, so a group may be only a fragment of its pathway.
Identifiers like gvh:HMPREF9231_0707 are KEGG genes, often of other species, which seem to stand in for this genome's matching genes.

1. Atp:Nicotinamide-Nucleotide Adenylyltransferase, Nucleus (rxn35311_c), EC 2.7.7.1, 2.7.7.18
   Nicotinamide ribonucleotide + ATP <=> NAD + PPi  (cytosol)
   Genes: gvh:HMPREF9231_0707 or mul:MUL_3692

2. Rxnbwi-19.X (rxn38696_c), EC 2.7.1.23
   ATP + NAD <=> NADP + ADP + H+  (cytosol)
   Genes: gvg:HMPREF0421_20594

3. Nicotinamide-D-ribonucleotide amidohydrolase (rxn01669_c), EC 3.5.1.42
   H2O + Nicotinamide ribonucleotide <=> NH3 + Nicotinate ribonucleotide  (cytosol)
   Genes: gvg:HMPREF0421_20869

4. Atp:Nicotinamide-Nucleotide Adenylyltransferase, Nucleus (rxn35310_c), EC 2.7.7.1, 2.7.7.18
   Nicotinate ribonucleotide + ATP => Deamido-NAD + PPi  (cytosol)
   Genes: gvh:HMPREF9231_0707 or mul:MUL_3692

5. Nad(+) Synthase (Glutamine-Hydrolysing) (rxn33083_c), EC 6.3.5.1
   H2O + ATP + L-Glutamine + Deamido-NAD => NAD + PPi + AMP + L-Glutamate + 2 H+  (cytosol)
   Genes: gvg:HMPREF0421_20632

6. Nicotinate Phosphoribosyltransferase (rxn31946_c), EC 2.4.2.11
   PPi + Nicotinate ribonucleotide <=> PRPP + Niacin  (cytosol)
   Genes: aaxa:NCTC10138_01451 or gvh:HMPREF9231_0401

7. Nicotinamidase (rxn38280_c), EC 3.5.1.19, 3.5.1.4
   Nicotinamide + H2O <=> NH3 + Niacin  (cytosol)
   Genes: tep:TepRe1_1603

8. Nicotinate D-ribonucleotide phosphohydrolase (rxn02400_c), EC 3.1.3.5
   H2O + Nicotinate ribonucleotide => Nicotinate D-ribonucleoside + Phosphate  (cytosol)
   Genes: bih:BIP78_1623

9. Nicotinamide ribonucleotide phosphohydrolase (rxn30860_c), EC 3.1.3.5
   H2O + Nicotinamide ribonucleotide <=> Phosphate + N-Ribosylnicotinamide  (cytosol)
   Genes: bih:BIP78_1623

10. N-ribosylnicotinamide ribohydrolase (rxn15165_c), EC 3.2.2.-, 3.2.2.1
   N-Ribosylnicotinamide + H2O => beta-D-Ribofuranose + H+ + Nicotinamide  (cytosol)
   Genes: gvg:HMPREF0421_21146 or gvh:HMPREF9231_1032